# Pyruvate metabolism - Leeuwenhoekiella palythoae
KEGG pathway lpal00620
Organism: Leeuwenhoekiella palythoae (Prokaryotes > Bacteria > Bacteroidota > Leeuwenhoekiella)
Derived from the reference map by orthology, which does not show that the pathway is active here.
Only part of this genome's gene assignments is listed here.
Class: Metabolism > Carbohydrate metabolism

Pyruvate oxidation, pyruvate => acetyl-CoA (module M00307, complete in this genome)
Step 1: Pyruvate + Thiamin diphosphate => 2-(alpha-Hydroxyethyl)thiamine diphosphate. Pyruvate + Thiamin diphosphate <=> 2-(alpha-Hydroxyethyl)thiamine diphosphate + CO2 (R00014, EC 1.2.4.1). Catalysed by pyruvate dehydrogenase E1 component subunit alpha: pdhA (LDL79_11115); pyruvate dehydrogenase E1 component subunit beta: LDL79_09275.
Step 2: 2-(alpha-Hydroxyethyl)thiamine diphosphate + Enzyme N6-(lipoyl)lysine <=> [Dihydrolipoyllysine-residue acetyltransferase] S-acetyldihydrolipoyllysine + Thiamin diphosphate (R03270, EC 1.2.4.1). Catalysed by pyruvate dehydrogenase E1 component subunit alpha: pdhA; pyruvate dehydrogenase E1 component subunit beta: LDL79_09275.
Step 3: [Dihydrolipoyllysine-residue acetyltransferase] S-acetyldihydrolipoyllysine <=> Acetyl-CoA + Enzyme N6-(dihydrolipoyl)lysine. Acetyl-CoA + Enzyme N6-(dihydrolipoyl)lysine <=> CoA + [Dihydrolipoyllysine-residue acetyltransferase] S-acetyldihydrolipoyllysine (R02569, EC 2.3.1.12). Catalysed by pyruvate dehydrogenase E2 component (dihydrolipoyllysine-residue acetyltransferase): LDL79_11120.
- Alternative to steps 1-3: Pyruvate => Acetyl-CoA. Pyruvate + CoA + NAD+ <=> Acetyl-CoA + CO2 + NADH + H+ (R00209, EC 1.2.1.104). Catalysed by pyruvate dehydrogenase E1 component subunit alpha: pdhA; pyruvate dehydrogenase E1 component subunit beta: LDL79_09275; dihydrolipoyl dehydrogenase: lpdA (LDL79_00795), lpdA (LDL79_00960), lpdA (LDL79_09825), lpdA (LDL79_11000); pyruvate dehydrogenase E2 component (dihydrolipoyllysine-residue acetyltransferase): LDL79_11120.
Step 4: Enzyme N6-(dihydrolipoyl)lysine <=> Enzyme N6-(lipoyl)lysine. Enzyme N6-(dihydrolipoyl)lysine + NAD+ <=> Enzyme N6-(lipoyl)lysine + NADH + H+ (R07618, EC 1.8.1.4). Catalysed by dihydrolipoyl dehydrogenase: lpdA.

Phosphate acetyltransferase-acetate kinase pathway, acetyl-CoA => acetate (module M00579, complete in this genome)
Step 1: Acetyl-CoA <=> Acetyl phosphate. Acetyl-CoA + Orthophosphate <=> CoA + Acetyl phosphate (R00230, EC 2.3.1.8). Catalysed by phosphate acetyltransferase: pta (LDL79_00515).
Step 2: Acetyl phosphate <=> Acetate. ATP + Acetate <=> ADP + Acetyl phosphate (R00315, EC 2.7.2.1). Catalysed by acetate kinase: LDL79_00510.

CAM (Crassulacean acid metabolism), dark (module M00168, complete in this genome)
Step 1: Phosphoenolpyruvate + CO2 => Oxaloacetate. Orthophosphate + Oxaloacetate <=> H2O + Phosphoenolpyruvate + CO2 (R00345, EC 4.1.1.31). Catalysed by phosphoenolpyruvate carboxylase: LDL79_15850.
Step 2: Oxaloacetate <=> (S)-Malate. (S)-Malate + NAD+ <=> Oxaloacetate + NADH + H+ (R00342, EC 1.1.1.37). Catalysed by malate dehydrogenase: LDL79_11660.

Further reactions
- (S)-Malate <=> Pyruvate + CO2. (S)-Malate + NADP+ <=> Pyruvate + CO2 + NADPH + H+ (R00216, EC 1.1.1.40). Catalysed by malate dehydrogenase (oxaloacetate-decarboxylating)(NADP+): LDL79_05315.
- Phosphoenolpyruvate => Pyruvate. ATP + Pyruvate <=> ADP + Phosphoenolpyruvate (R00200, EC 2.7.1.40). Catalysed by pyruvate kinase: pyk (LDL79_07505).
- Acetate <=> Acetyl adenylate. ATP + Acetate <=> Diphosphate + Acetyl adenylate (R00316, EC 6.2.1.1). Catalysed by acetyl-CoA synthetase: acs (LDL79_06285).
- Acetyl adenylate <=> Acetyl-CoA. Acetyl adenylate + CoA <=> AMP + Acetyl-CoA (R00236, EC 6.2.1.1). Catalysed by acetyl-CoA synthetase: acs.
- Acetyl-CoA => Acetoacetyl-CoA. 2 Acetyl-CoA <=> CoA + Acetoacetyl-CoA (R00238, EC 2.3.1.9). Catalysed by acetyl-CoA C-acetyltransferase: LDL79_01210.
- Acetyl-CoA => Malonyl-CoA. ATP + Acetyl-CoA + HCO3- <=> ADP + Orthophosphate + Malonyl-CoA (R00742, EC 6.4.1.2). Catalysed by acetyl-CoA carboxylase, biotin carboxylase subunit: accC (LDL79_07315); acetyl-CoA carboxylase carboxyl transferase subunit alpha: LDL79_12485; acetyl-CoA carboxylase carboxyl transferase subunit beta: accD (LDL79_12220); acetyl-CoA carboxylase biotin carboxyl carrier protein: accB (LDL79_07310).
- Acetyl-CoA => alpha-Isopropylmalate. alpha-Isopropylmalate + CoA <=> Acetyl-CoA + 3-Methyl-2-oxobutanoic acid + H2O (R01213, EC 2.3.3.13). Catalysed by 2-isopropylmalate synthase: LDL79_14480.
- (R)-Lactate <=> Pyruvate. (R)-Lactate + NAD+ <=> Pyruvate + NADH + H+ (R00704, EC 1.1.1.28). Catalysed by D-lactate dehydrogenase: LDL79_04215.
- Oxaloacetate <=> Phosphoenolpyruvate. ATP + Oxaloacetate <=> ADP + Phosphoenolpyruvate + CO2 (R00341, EC 4.1.1.49). Catalysed by phosphoenolpyruvate carboxykinase (ATP): pckA (LDL79_08420).
- Phosphoenolpyruvate => Pyruvate. Nucleoside triphosphate + Pyruvate <=> NDP + Phosphoenolpyruvate (R02320, EC 2.7.1.40). Catalysed by pyruvate kinase: pyk.
- (S)-Malate <=> Fumarate. (S)-Malate <=> Fumarate + H2O (R01082, EC 4.2.1.2). Catalysed by fumarate hydratase, class II: fumC (LDL79_15890).
- (S)-Lactate => Pyruvate. (S)-Lactate + 2 Ferricytochrome c <=> Pyruvate + 2 Ferrocytochrome c + 2 H+ (R00196, EC 1.1.2.3). Catalysed by L-lactate dehydrogenase (cytochrome): LDL79_02560.
- Acetaldehyde <=> Acetate. Acetaldehyde + NADP+ + H2O <=> Acetate + NADPH + H+ (R00711, EC 1.2.1.-). Catalysed by aldehyde dehydrogenase: LDL79_04240.
- (R)-S-Lactoylglutathione => (R)-Lactate. (R)-S-Lactoylglutathione + H2O <=> Glutathione + (R)-Lactate (R01736, EC 3.1.2.6). Catalysed by hydroxyacylglutathione hydrolase: LDL79_00425.
- (R)-Lactaldehyde <=> Methylglyoxal. (R)-Lactaldehyde + NAD+ <=> Methylglyoxal + NADH + H+ (R02527, EC 1.1.1.79). Catalysed by glyoxylate/hydroxypyruvate reductase: LDL79_09360.
- Methylglyoxal <=> (S)-Lactaldehyde. (S)-Lactaldehyde + NADP+ <=> Methylglyoxal + NADPH + H+ (R02260, EC 1.1.1.283). Catalysed by methylglyoxal/glyoxal reductase: LDL79_03910.

Modules complete in this genome
- Phosphate acetyltransferase-acetate kinase pathway, acetyl-CoA => acetate (M00579)
- CAM (Crassulacean acid metabolism), dark (M00168)
- Pyruvate oxidation, pyruvate => acetyl-CoA (M00307)
